Clusters of the STRING functional association network
Organism: Halohasta litchfieldiae

Mixed, incl. BtpA family, and Peroxiredoxin activity: SEI70412.1, SEI70442.1, SEI70458.1, SEJ12406.1, SEJ12425.1, SEJ12442.1, SEJ12463.1, SEJ12481.1, SEJ12500.1, SEJ12518.1, SEJ12540.1
Mixed, incl. Peroxiredoxin activity, and Integrase, SAM-like, N-terminal: SEJ12406.1, SEJ12425.1, SEJ12442.1, SEJ12463.1, SEJ12481.1, SEJ12500.1
Mixed, incl. acyl-CoA binding, and K homology domain-like, alpha/beta: SEI55012.1, SEI55031.1, SEI55044.1, SEI55058.1, SEI55085.1, SEI55107.1
Mostly uncharacterized, incl. Hydro-lyase activity, and Phosphoglycolate phosphatase activity: SEI48071.1, SEI48084.1, SEI48099.1, SEI48127.1, SEI48141.1, SEI49160.1, SEI49175.1, SEI49191.1, SEI53959.1, SEI52174.1, SEI52185.1, SEI52201.1, SEI52212.1, SEI59449.1, SEI63660.1, SEI63680.1, SEI62238.1, SEI62258.1, SEI62688.1, SEI62720.1, SEI62742.1, SEI75304.1, SEI80935.1, SEI83574.1, SEI83601.1, SEI92271.1, SEI92295.1, SEI92344.1, SEI92365.1, SEI92609.1, SEI95025.1, SEI95048.1, SEI95612.1, SEI95626.1, SEJ05947.1, SEJ12217.1, SEJ12253.1, SEJ12266.1, crcB, crcB-2, SEJ14165.1, SEJ14217.1, SEJ14236.1, SEJ14255.1, SEJ23861.1, SEJ26125.1, SEJ26146.1, fau-1, SEJ26187.1, SEJ26208.1, SEJ27995.1
Mostly uncharacterized, incl. Carbonic anhydrase, and AI-2E family transporter: SEI48071.1, SEI48084.1, SEI48099.1, SEI48127.1, SEI48141.1, SEI49160.1, SEI49175.1, SEI49191.1, SEI52174.1, SEI52185.1, SEI52201.1, SEI52212.1, SEI59449.1, SEI63660.1, SEI63680.1, SEI62688.1, SEI62720.1, SEI62742.1, SEI80935.1, SEI83574.1, SEI83601.1, SEI92271.1, SEI92295.1, SEI92344.1, SEI92365.1, SEI95025.1, SEI95048.1, SEJ26125.1, SEJ26146.1, fau-1, SEJ26187.1, SEJ26208.1
Mixed, incl. Carbonic anhydrase, and AI-2E family transporter: SEI48071.1, SEI48084.1, SEI48099.1, SEI48127.1, SEI48141.1, SEI59449.1, SEI80935.1, SEI83574.1, SEI83601.1, SEI92271.1, SEI92295.1, SEI92344.1, SEI92365.1, SEI95025.1, SEI95048.1
Mixed, incl. Carbonic anhydrase, and Aquaporin-like: SEI48071.1, SEI48084.1, SEI48099.1, SEI48127.1, SEI48141.1, SEI59449.1, SEI80935.1
Large ribosomal subunit, and Ribosomal protein L5 domain superfamily: rpl4, rpl22, rpl29, rpl24, rpl5, rpl19e
Mostly uncharacterized, incl. mRNA binding, and Methyltransferase domain 25: SEI49160.1, SEI49175.1, SEI49191.1, SEI63660.1, SEI63680.1, SEI62688.1, SEI62720.1, SEI62742.1, SEJ26125.1, SEJ26146.1, fau-1, SEJ26187.1, SEJ26208.1
Mixed, incl. Methyltransferase domain 25, and Thiamine-phosphate synthase: SEI63660.1, SEI63680.1, SEI62688.1, SEI62720.1, SEI62742.1
Mixed, incl. mRNA binding, and Intramembrane metalloprotease PrsW: SEJ26125.1, SEJ26146.1, fau-1, SEJ26187.1, SEJ26208.1
Mixed, incl. Phosphoglycolate phosphatase activity, and Diol metabolic process: SEI53959.1, SEI62238.1, SEI62258.1, SEI75304.1, SEI92609.1, SEI95612.1, SEI95626.1, SEJ05947.1, SEJ12217.1, SEJ12253.1, SEJ12266.1, crcB, crcB-2, SEJ14165.1, SEJ14217.1, SEJ14236.1, SEJ14255.1, SEJ23861.1, SEJ27995.1
Mixed, incl. Phosphoglycolate phosphatase activity, and Diol metabolic process: SEI53959.1, SEI92609.1, SEJ12217.1, SEJ12253.1, SEJ12266.1, crcB, crcB-2, SEJ14165.1, SEJ14217.1, SEJ14236.1, SEJ14255.1, SEJ23861.1, SEJ27995.1
Mixed, incl. Diol metabolic process, and Putative fluoride ion transporter CrcB: SEJ12217.1, SEJ12253.1, SEJ12266.1, crcB, crcB-2, SEJ14165.1, SEJ14217.1, SEJ14236.1
Phosphoglycolate phosphatase activity, and Protein of unknown function DUF1405: SEI53959.1, SEI92609.1, SEJ14255.1, SEJ23861.1, SEJ27995.1
Mixed, incl. Thioredoxin-like, and Fumarylacetoacetase-like, C-terminal: SEI62238.1, SEI62258.1, SEI75304.1, SEI95612.1, SEI95626.1, SEJ05947.1
Mixed, incl. Phosphotransferase system (PTS), and Alditol metabolic process: SEI48112.1, SEI46764.1, SEI46777.1, SEI47196.1, SEI52656.1, SEI52669.1, SEI58220.1, SEI58649.1, SEI63041.1, SEI65438.1, SEI72436.1, egsA, glpK, SEI87210.1, SEI94542.1, SEI99788.1, glpK-2, SEJ02024.1, SEJ02044.1, SEJ02063.1, SEJ02081.1, SEJ02103.1, SEJ02124.1, glpK-3, SEJ02168.1, SEJ05451.1, SEJ05474.1, SEJ05489.1, SEJ05592.1, SEJ05608.1, SEJ05622.1, SEJ05636.1, SEJ05652.1, SEJ05729.1, SEJ13513.1, SEJ13531.1, SEJ13581.1, SEJ13603.1, SEJ13615.1, SEJ15121.1, SEJ15139.1, SEJ15166.1, SEJ15186.1, SEJ15206.1, SEJ15225.1, SEJ18864.1, SEJ18779.1, SEJ18805.1, SEJ18843.1, SEJ24005.1, SEJ27863.1, SEJ27878.1, SEJ27934.1, SEJ27956.1, SEJ27973.1, SEJ29480.1, SEJ32429.1, SEJ32449.1
Mixed, incl. Alditol metabolic process, and Glycerophospholipid metabolism: SEI48112.1, SEI46764.1, SEI46777.1, SEI52656.1, SEI52669.1, SEI58220.1, SEI58649.1, SEI63041.1, SEI72436.1, egsA, glpK, SEI87210.1, glpK-2, SEJ02044.1, SEJ02081.1, SEJ02103.1, SEJ02124.1, glpK-3, SEJ02168.1, SEJ05592.1, SEJ05608.1, SEJ05622.1, SEJ18864.1, SEJ18779.1, SEJ18805.1, SEJ18843.1, SEJ24005.1, SEJ27934.1, SEJ27956.1, SEJ27973.1, SEJ29480.1, SEJ32429.1, SEJ32449.1
Alditol metabolic process, and Cysteine-rich domain: SEI46764.1, SEI46777.1, SEI58220.1, SEI63041.1, egsA, glpK, SEI87210.1, glpK-2, SEJ02044.1, SEJ02081.1, SEJ02103.1, SEJ02124.1, glpK-3, SEJ02168.1, SEJ05592.1, SEJ05608.1, SEJ05622.1, SEJ18864.1, SEJ18779.1, SEJ18805.1, SEJ18843.1, SEJ27934.1, SEJ27956.1, SEJ27973.1, SEJ29480.1
Alditol metabolic process, and Glycerol dehydrogenase: SEI46764.1, SEI46777.1, SEI63041.1, egsA, glpK, SEI87210.1, glpK-2, SEJ02044.1, SEJ02081.1, SEJ02103.1, SEJ02124.1, glpK-3, SEJ02168.1, SEJ05608.1, SEJ05622.1, SEJ27934.1, SEJ27956.1, SEJ27973.1, SEJ29480.1
Alditol metabolic process, and Phospholipid metabolism: SEI63041.1, egsA, SEJ02044.1, SEJ02081.1, SEJ02103.1, SEJ02124.1, SEJ05608.1, SEJ05622.1, SEJ27934.1, SEJ27956.1, SEJ27973.1
glycerol-3-phosphate dehydrogenase (quinone) activity: SEJ02044.1, SEJ02081.1, SEJ02103.1, SEJ02124.1, SEJ05608.1, SEJ05622.1
Glycerophosphodiester phosphodiesterase domain, and Glycerol kinase: SEI46764.1, SEI46777.1, glpK, SEI87210.1, glpK-2, SEJ29480.1
Cysteine-rich domain, and LUD domain: SEI58220.1, SEJ18864.1, SEJ18779.1, SEJ18805.1, SEJ18843.1
Mixed, incl. YegS/DAGK, C-terminal domain, and ATP-grasp domain: SEI48112.1, SEI58649.1, SEI72436.1, SEJ24005.1, SEJ32429.1, SEJ32449.1
Phosphotransferase system (PTS), and Citrate lyase beta subunit-like: SEI47196.1, SEI65438.1, SEI94542.1, SEI99788.1, SEJ05451.1, SEJ05474.1, SEJ05489.1, SEJ05636.1, SEJ05652.1, SEJ05729.1, SEJ13513.1, SEJ13531.1, SEJ13581.1, SEJ13603.1, SEJ13615.1, SEJ15121.1, SEJ15139.1, SEJ15166.1, SEJ15186.1, SEJ15206.1, SEJ15225.1, SEJ27863.1, SEJ27878.1
Phosphotransferase system (PTS): SEI47196.1, SEI65438.1, SEI99788.1, SEJ13513.1, SEJ13531.1, SEJ13581.1, SEJ13603.1, SEJ13615.1, SEJ15121.1, SEJ15139.1, SEJ15166.1, SEJ15186.1, SEJ15206.1, SEJ15225.1, SEJ27863.1, SEJ27878.1
protein-N(PI)-phosphohistidine-sugar phosphotransferase activity, and Phosphofructokinase activity: SEI65438.1, SEJ13513.1, SEJ13531.1, SEJ13615.1, SEJ15121.1, SEJ15139.1, SEJ15166.1, SEJ15225.1
HPr-like superfamily, and PEP-utilising enzyme, N-terminal: SEJ13581.1, SEJ13603.1, SEJ15186.1, SEJ15206.1, SEJ27863.1, SEJ27878.1
Citrate lyase beta subunit-like, and Class II aldolase/adducin N-terminal: SEI94542.1, SEJ05489.1, SEJ05636.1, SEJ05652.1, SEJ05729.1
Mostly uncharacterized, incl. PurE domain, and NAD synthase: SEI50231.1, SEI50247.1, SEI53741.1, SEI53756.1, SEI53768.1, SEI53787.1, SEI53811.1, SEJ00899.1, SEJ31239.1, SEJ31263.1, SEJ31276.1, SEJ31296.1, SEJ31308.1
Mixed, incl. PurE domain, and NAD synthase: SEI50231.1, SEI50247.1, SEI53741.1, SEI53756.1, SEI53768.1, SEI53787.1, SEI53811.1, SEJ00899.1
Mixed, incl. Ribonucleoprotein complex assembly, and LUD domain: SEJ31239.1, SEJ31263.1, SEJ31276.1, SEJ31296.1, SEJ31308.1
Mixed, incl. Glutathione metabolism, and DNA polymerase activity: SEI49557.1, SEI54168.1, gshA, SEI54199.1, SEI54253.1, SEI79215.1, SEI79236.1, SEI79249.1, SEI79291.1, SEI95091.1, SEI95116.1, SEJ11597.1, SEJ11609.1, SEJ11628.1, SEJ11647.1, SEJ11660.1, SEJ11698.1, SEJ37897.1
Mixed, incl. DNA polymerase activity, and E1-E2 ATPase: SEI49557.1, SEI79291.1, SEI95091.1, SEI95116.1, SEJ11597.1, SEJ11609.1, SEJ11628.1, SEJ11647.1, SEJ11660.1, SEJ11698.1, SEJ37897.1
Mixed, incl. Zinc-ribbon domain, and Beta-Casp domain: SEI49557.1, SEI79291.1, SEI95091.1, SEI95116.1, SEJ11647.1, SEJ37897.1
Mixed, incl. E1-E2 ATPase, and Reverse transcriptase/Diguanylate cyclase domain: SEJ11597.1, SEJ11609.1, SEJ11628.1, SEJ11660.1, SEJ11698.1
Glutathione metabolism, and Peroxiredoxin activity: SEI54168.1, gshA, SEI54199.1, SEI54253.1, SEI79236.1
Mixed, incl. Uracil-DNA glycosylase-like, and Ketone catabolic process: SEI63959.1, SEI79079.1, SEI79097.1, SEI79119.1, SEI79138.1, SEI79158.1, SEI83033.1, SEJ36408.1, SEJ36425.1, SEJ36443.1, SEJ36459.1, SEJ36373.1, SEJ36393.1
Mixed, incl. CAAX-box protein maturation, and Nucleotide-diphospho-sugar transferases: SEJ36408.1, SEJ36425.1, SEJ36459.1, SEJ36373.1, SEJ36393.1
